RNA processing > RNA modification > N6-threonylcarbamoylation > tRNA adenine-N6-methyltransferase
Dioscorea dumetorum, MapMan bin assignment (PLAZA 5.0)

Identifier: 16.5.2.4
Parent bin: RNA processing > RNA modification > N6-threonylcarbamoylation

Genes assigned to this bin (1):
- DDU506G0026
